Riboflavin biosynthesis in Vreelandella zhuhanensis

Class: Cofactor biosynthesis. Proteins placed by automatic annotation (unreviewed entries).

Sub-pathway: 2-hydroxy-3-oxobutyl phosphate from D-ribulose 5-phosphate
Step 1 of 1: 3,4-dihydroxy-2-butanone-4-phosphate synthase (EC 4.1.99.12). Genes: ribB (GPM19_05480, A0A7X3GZC9)
  D-ribulose 5-phosphate = (2S)-2-hydroxy-3-oxobutyl phosphate + formate + H(+) [RHEA:18457]

Sub-pathway: 5-amino-6-(D-ribitylamino)uracil from GTP
Step 1 of 4: GTP cyclohydrolase II (EC 3.5.4.25). Genes: ribA (GPM19_02530, A0A7X3KP36), ribA (GPM19_07275, A0A7X3KQ07)
  GTP + 4 H2O = 2,5-diamino-6-hydroxy-4-(5-phosphoribosylamino)-pyrimidine + formate + 2 phosphate + 3 H(+) [RHEA:23704]
Step 2 of 4: diaminohydroxyphosphoribosylaminopyrimidine deaminase (EC 3.5.4.26); 5-amino-6-(5-phosphoribosylamino)uracil reductase (EC 1.1.1.193). Genes: ribD (GPM19_05475, A0A7X3GZC7)
  2,5-diamino-6-hydroxy-4-(5-phosphoribosylamino)-pyrimidine + H2O + H(+) = 5-amino-6-(5-phospho-D-ribosylamino)uracil + NH4(+) [RHEA:21868]
  5-amino-6-(5-phospho-D-ribitylamino)uracil + NADP(+) = 5-amino-6-(5-phospho-D-ribosylamino)uracil + NADPH + H(+) [RHEA:17845]

Sub-pathway: riboflavin from 2-hydroxy-3-oxobutyl phosphate and 5-amino-6-(D-ribitylamino)uracil
Step 1 of 2: 6,7-dimethyl-8-ribityllumazine synthase (EC 2.5.1.78). Genes: ribE (GPM19_05485, A0A7X3GZM2)
  (2S)-2-hydroxy-3-oxobutyl phosphate + 5-amino-6-(D-ribitylamino)uracil = 6,7-dimethyl-8-(1-D-ribityl)lumazine + phosphate + 2 H2O + H(+) [RHEA:26152]
